# Protein translocation > endoplasmic reticulum > GET post-translational insertion system > GET4-GET5 scaffold subcomplex

Organism: Oryza brachyantha
Source: MapMan bin assignment (PLAZA 5.0)

Protein translocation > endoplasmic reticulum > GET post-translational insertion system > GET4-GET5 scaffold subcomplex > GET3-recruitment component GET4 (1):
LOC102701222

Protein translocation > endoplasmic reticulum > GET post-translational insertion system > GET4-GET5 scaffold subcomplex > component SGT2 (1):
OB04G37620

Identifier: 23.3.2.3
Parent bin: Protein translocation > endoplasmic reticulum > GET post-translational insertion system
Child terms with annotated genes: Protein translocation > endoplasmic reticulum > GET post-translational insertion system > GET4-GET5 scaffold subcomplex > GET3-recruitment component GET4 (1); Protein translocation > endoplasmic reticulum > GET post-translational insertion system > GET4-GET5 scaffold subcomplex > component SGT2 (1)
